D-ribose degradation in Pedococcus bigeumensis

Class: Carbohydrate metabolism. Proteins placed by automatic annotation (unreviewed entries).

Sub-pathway: D-ribose 5-phosphate from beta-D-ribopyranose
Step 2 of 2: ribokinase (EC 2.7.1.15). Genes: rbsK (EAH86_00410, A0A502D0H2)
  D-ribose + ATP = D-ribose 5-phosphate + ADP + H(+) [RHEA:13697]
